Lysine degradation - Muntiacus reevesi (Reeves' muntjac)
KEGG pathway mree00310
Organism: Muntiacus reevesi (Reeves' muntjac) (Eukaryotes > Animals > Mammals > Artiodactyla)
The steps and any description are KEGG's general ones. This genome's genes are matched to them by orthology.
Class: Metabolism > Amino acid metabolism

[Lysine degradation, lysine => saccharopine => acetoacetyl-CoA (module M00032, complete in this genome)]
(1) L-Lysine => N6-(L-1,3-Dicarboxypropyl)-L-lysine. N6-(L-1,3-Dicarboxypropyl)-L-lysine + NADP+ + H2O <=> L-Lysine + 2-Oxoglutarate + NADPH + H+ (R00716, EC 1.5.1.8). Catalysed by alpha-aminoadipic semialdehyde synthase: AASS (136170493).
(2) N6-(L-1,3-Dicarboxypropyl)-L-lysine <=> L-2-Aminoadipate 6-semialdehyde. N6-(L-1,3-Dicarboxypropyl)-L-lysine + NAD+ + H2O <=> L-Glutamate + L-2-Aminoadipate 6-semialdehyde + NADH + H+ (R02313, EC 1.5.1.9). Catalysed by alpha-aminoadipic semialdehyde synthase: AASS.
(3) L-2-Aminoadipate 6-semialdehyde => L-2-Aminoadipate. L-2-Aminoadipate 6-semialdehyde + NAD+ + H2O <=> L-2-Aminoadipate + NADH + H+ (R03102, EC 1.2.1.31). Catalysed by aldehyde dehydrogenase family 7 member A1: ALDH7A1 (136155946). Alternatively: L-2-Aminoadipate 6-semialdehyde + NADP+ + H2O <=> L-2-Aminoadipate + NADPH + H+ (R03103, EC 1.2.1.31). Catalysed by aldehyde dehydrogenase family 7 member A1: ALDH7A1.
(4) L-2-Aminoadipate <=> 2-Oxoadipate. L-2-Aminoadipate + 2-Oxoglutarate <=> 2-Oxoadipate + L-Glutamate (R01939, EC 2.6.1.39). Catalysed by kynurenine/2-aminoadipate aminotransferase: 136148547.
(5) 2-Oxoadipate + Enzyme N6-(lipoyl)lysine => [Dihydrolipoyllysine-residue succinyltransferase] S-glutaryldihydrolipoyllysine. 2-Oxoadipate + Enzyme N6-(lipoyl)lysine <=> [Dihydrolipoyllysine-residue succinyltransferase] S-glutaryldihydrolipoyllysine + CO2 (R01940, EC 1.2.4.-). Catalysed by 2-oxoadipate dehydrogenase E1 component: DHTKD1 (136159140). Alternatively: 2-Oxoadipate + Thiamin diphosphate <=> 4-Carboxy-1-hydroxybutyryl-ThPP + CO2 (R13166, EC 1.2.4.-). Catalysed by 2-oxoadipate dehydrogenase E1 component: DHTKD1. Then: 4-Carboxy-1-hydroxybutyryl-ThPP + Enzyme N6-(lipoyl)lysine <=> [Dihydrolipoyllysine-residue succinyltransferase] S-glutaryldihydrolipoyllysine + Thiamin diphosphate (R13167, EC 1.2.4.-). Catalysed by 2-oxoadipate dehydrogenase E1 component: DHTKD1.
(6) [Dihydrolipoyllysine-residue succinyltransferase] S-glutaryldihydrolipoyllysine => Glutaryl-CoA. Glutaryl-CoA + Enzyme N6-(dihydrolipoyl)lysine <=> CoA + [Dihydrolipoyllysine-residue succinyltransferase] S-glutaryldihydrolipoyllysine (R02571, EC 2.3.1.61). Catalysed by 2-oxoglutarate dehydrogenase E2 component (dihydrolipoamide succinyltransferase): DLST (136171505).
  Alternative to steps 5-6: 2-Oxoadipate => Glutaryl-CoA. 2-Oxoadipate + CoA + NAD+ <=> Glutaryl-CoA + CO2 + NADH + H+ (R01933, EC 1.2.1.-). Catalysed by dihydrolipoyl dehydrogenase: 136164576, DLD (136170689); 2-oxoglutarate dehydrogenase E2 component (dihydrolipoamide succinyltransferase): DLST; 2-oxoadipate dehydrogenase E1 component: DHTKD1.
(7) New starting compound: Enzyme N6-(dihydrolipoyl)lysine => Enzyme N6-(lipoyl)lysine. Enzyme N6-(dihydrolipoyl)lysine + NAD+ <=> Enzyme N6-(lipoyl)lysine + NADH + H+ (R07618, EC 1.8.1.4). Catalysed by dihydrolipoyl dehydrogenase: 136164576, DLD.
(8) From the product of step 6: Glutaryl-CoA => Crotonoyl-CoA. Glutaryl-CoA + Electron-transferring flavoprotein <=> Crotonoyl-CoA + Reduced electron-transferring flavoprotein + CO2 (R02488, EC 1.3.8.6). Catalysed by glutaryl-CoA dehydrogenase: GCDH (136155675).
(9) Crotonoyl-CoA => (S)-3-Hydroxybutanoyl-CoA. (S)-3-Hydroxybutanoyl-CoA <=> Crotonoyl-CoA + H2O (R03026, EC 4.2.1.17). Catalysed by enoyl-CoA hydratase: ECHS1 (136160231); enoyl-CoA hydratase / 3-hydroxyacyl-CoA dehydrogenase / 3,2-trans-enoyl-CoA isomerase: EHHADH (136173704); enoyl-CoA hydratase / long-chain 3-hydroxyacyl-CoA dehydrogenase: HADHA (136163895).
(10) (S)-3-Hydroxybutanoyl-CoA <=> Acetoacetyl-CoA. (S)-3-Hydroxybutanoyl-CoA + NAD+ <=> Acetoacetyl-CoA + NADH + H+ (R01975, EC 1.1.1.35). Catalysed by 3-hydroxyacyl-CoA dehydrogenase: HADH (136147846); enoyl-CoA hydratase / 3-hydroxyacyl-CoA dehydrogenase / 3,2-trans-enoyl-CoA isomerase: EHHADH.

[Further reactions]
  Acetoacetyl-CoA => Acetyl-CoA. 2 Acetyl-CoA <=> CoA + Acetoacetyl-CoA (R00238, EC 2.3.1.9). Catalysed by acetyl-CoA C-acetyltransferase: ACAT2 (136165092), ACAT1 (136174257).
  L-Pipecolate => (S)-2,3,4,5-Tetrahydropyridine-2-carboxylate. L-Pipecolate + Oxygen <=> (S)-2,3,4,5-Tetrahydropyridine-2-carboxylate + Hydrogen peroxide (R02204, EC 1.5.3.7). Catalysed by sarcosine oxidase / L-pipecolate oxidase: PIPOX (136149761).
  Protein lysine => Procollagen 5-hydroxy-L-lysine. Protein lysine + 2-Oxoglutarate + Oxygen <=> Procollagen 5-hydroxy-L-lysine + Succinate + CO2 (R03376, EC 1.14.11.4). Catalysed by procollagen-lysine,2-oxoglutarate 5-dioxygenase 1: PLOD1 (136168368); procollagen-lysine,2-oxoglutarate 5-dioxygenase 2: PLOD2 (136173050); lysyl hydroxylase/galactosyltransferase/glucosyltransferase: PLOD3 (136160791).
  Procollagen 5-hydroxy-L-lysine => 5-(D-Galactosyloxy)-L-lysine-procollagen. UDP-alpha-D-galactose + Procollagen 5-hydroxy-L-lysine <=> UDP + 5-(D-Galactosyloxy)-L-lysine-procollagen (R03380, EC 2.4.1.50). Catalysed by collagen beta-1,O-galactosyltransferase: COLGALT1 (136155577), COLGALT2 (136168561); lysyl hydroxylase/galactosyltransferase/glucosyltransferase: PLOD3.
  L-Hydroxylysine => 5-Phosphooxy-L-lysine. GTP + L-Hydroxylysine <=> GDP + 5-Phosphooxy-L-lysine (R03378, EC 2.7.1.81). Catalysed by hydroxylysine kinase: HYKK (136147302).
  5-Phosphooxy-L-lysine => L-2-Aminoadipate 6-semialdehyde. 5-Phosphooxy-L-lysine + H2O <=> L-2-Aminoadipate 6-semialdehyde + Ammonia + Orthophosphate (R10270, EC 4.2.3.134). Catalysed by 5-phosphonooxy-L-lysine phospho-lyase: PHYKPL (136156003).
  Protein lysine => Protein N6-methyl-L-lysine. Protein lysine + S-Adenosyl-L-methionine <=> Protein N6-methyl-L-lysine + S-Adenosyl-L-homocysteine (R03875, EC 2.1.1.354, 2.1.1.355, 2.1.1.356, 2.1.1.357, 2.1.1.359, 2.1.1.360, 2.1.1.361, 2.1.1.364, 2.1.1.367, 2.1.1.370, 2.1.1.371, 2.1.1.60). Catalysed by [histone H3]-lysine9 N-methyltransferase (ecotropic virus integration site 1 protein): MECOM (136173745); [histone H3]-lysine4 N-trimethyltransferase ASH1L: ASH1L (136144630); [histone H3]-lysine4 N-trimethyltransferase MLL1: KMT2A (136174130); [histone H3]-lysine4 N-trimethyltransferase MLL3: KMT2C (136170904); [histone H3]-lysine4 N-trimethyltransferase MLL5: KMT2E (136170414); [histone H3]-lysine9 N-trimethyltransferase SUV39H: SUV39H1 (136154801), SUV39H2 (136159208); [histone H3]-lysine9 N-trimethyltransferase EHMT: EHMT2 (136151459), 136155206; [histone H3]-lysine4 N-trimethyltransferase SETD1: SETD1B (136145448), SETD1A (136160690); [histone H3]-lysine36 N-trimethyltransferase: SETD2 (136166882); [histone H3]-lysine36 N-dimethyltransferase NSD2: NSD2 (136152929); [histone H3]-lysine4 N-dimethyltransferase / [histone H3]-lysine27 N-dimethyltransferase: NSD3 (136143863); [histone H3]-lysine4/36 N-trimethyltransferase SMYD: SMYD1 (136164342), SMYD3 (136168302), SMYD2 (136168582); [histone H3]-lysine79 N-trimethyltransferase: DOT1L (136155900); [histone H4]-lysine20 N-methyltransferase SETD8: KMT5A (136145416); [histone H3]-lysine27 N-trimethyltransferase EZH2: EZH2 (136170891); [histone H3]-lysine4 N-methyltransferase: SETD7 (136146052); [histone H3]-lysine9 N-trimethyltransferase PRDM2: PRDM2 (136168506); [histone H3]-lysine4 N-trimethyltransferase MLL4: KMT2B (136161181); [histone H3]-lysine36 N-dimethyltransferase NSD1: NSD1 (136155979); [histone H3]-lysine27 N-trimethyltransferase EZH1: EZH1 (136148942); [histone H3]-lysine9 N-trimethyltransferase SETDB2: SETDB2 (136144243); calmodulin-lysine N-methyltransferase: CAMKMT (136162947); [histone H4]-lysine20 N-methyltransferase PRDM6: PRDM6 (136167132); [histone H3]-lysine9 N-methyltransferase: PRDM16 (136168442).
  Protein N6-methyl-L-lysine => Protein N6,N6-dimethyl-L-lysine. S-Adenosyl-L-methionine + Protein N6-methyl-L-lysine <=> S-Adenosyl-L-homocysteine + Protein N6,N6-dimethyl-L-lysine (R04866, EC 2.1.1.354, 2.1.1.355, 2.1.1.356, 2.1.1.357, 2.1.1.359, 2.1.1.360, 2.1.1.362, 2.1.1.370, 2.1.1.371, 2.1.1.60). Catalysed by [histone H3]-lysine4 N-trimethyltransferase ASH1L: ASH1L; [histone H3]-lysine4 N-trimethyltransferase MLL1: KMT2A; [histone H3]-lysine4 N-trimethyltransferase MLL3: KMT2C; [histone H3]-lysine4 N-trimethyltransferase MLL5: KMT2E; [histone H3]-lysine9 N-trimethyltransferase SUV39H: SUV39H1, SUV39H2; [histone H3]-lysine9 N-trimethyltransferase EHMT: EHMT2, 136155206; [histone H3]-lysine4 N-trimethyltransferase SETD1: SETD1B, SETD1A; [histone H3]-lysine36 N-trimethyltransferase: SETD2; [histone H3]-lysine36 N-dimethyltransferase NSD2: NSD2; [histone H3]-lysine4 N-dimethyltransferase / [histone H3]-lysine27 N-dimethyltransferase: NSD3; [histone H3]-lysine4/36 N-trimethyltransferase SMYD: SMYD1, SMYD3, SMYD2; [histone H3]-lysine79 N-trimethyltransferase: DOT1L; [histone H4]-N-methyl-L-lysine20 N-methyltransferase: KMT5C (136161747), KMT5B (136169813); [histone H3]-lysine27 N-trimethyltransferase EZH2: EZH2; [histone H3]-lysine9 N-trimethyltransferase PRDM2: PRDM2; [histone H3]-lysine4 N-trimethyltransferase MLL4: KMT2B; [histone H3]-lysine36 N-dimethyltransferase NSD1: NSD1; [histone H3]-lysine27 N-trimethyltransferase EZH1: EZH1; [histone H3]-lysine9 N-trimethyltransferase SETDB2: SETDB2; calmodulin-lysine N-methyltransferase: CAMKMT.
  Protein N6,N6-dimethyl-L-lysine => Protein N6,N6,N6-trimethyl-L-lysine. S-Adenosyl-L-methionine + Protein N6,N6-dimethyl-L-lysine <=> S-Adenosyl-L-homocysteine + Protein N6,N6,N6-trimethyl-L-lysine (R04867, EC 2.1.1.354, 2.1.1.355, 2.1.1.356, 2.1.1.359, 2.1.1.360, 2.1.1.366, 2.1.1.60). Catalysed by [histone H3]-lysine4 N-trimethyltransferase ASH1L: ASH1L; [histone H3]-lysine4 N-trimethyltransferase MLL1: KMT2A; [histone H3]-lysine4 N-trimethyltransferase MLL3: KMT2C; [histone H3]-lysine4 N-trimethyltransferase MLL5: KMT2E; [histone H3]-lysine9 N-trimethyltransferase SUV39H: SUV39H1, SUV39H2; [histone H3]-lysine9 N-trimethyltransferase EHMT: EHMT2, 136155206; [histone H3]-N6,N6-dimethyl-lysine9 N-methyltransferase: SETDB1 (136145906); [histone H3]-lysine4 N-trimethyltransferase SETD1: SETD1B, SETD1A; [histone H3]-lysine36 N-trimethyltransferase: SETD2; [histone H3]-lysine36 N-dimethyltransferase NSD2: NSD2; [histone H3]-lysine4 N-dimethyltransferase / [histone H3]-lysine27 N-dimethyltransferase: NSD3; [histone H3]-lysine4/36 N-trimethyltransferase SMYD: SMYD1, SMYD3, SMYD2; [histone H3]-lysine79 N-trimethyltransferase: DOT1L; [histone H3]-lysine27 N-trimethyltransferase EZH2: EZH2; [histone H3]-lysine9 N-trimethyltransferase PRDM2: PRDM2; [histone H3]-lysine4 N-trimethyltransferase MLL4: KMT2B; [histone H3]-lysine36 N-dimethyltransferase NSD1: NSD1; [histone H3]-lysine27 N-trimethyltransferase EZH1: EZH1; [histone H3]-lysine9 N-trimethyltransferase SETDB2: SETDB2; calmodulin-lysine N-methyltransferase: CAMKMT.
  N6,N6,N6-Trimethyl-L-lysine => (3S)-3-Hydroxy-N6,N6,N6-trimethyl-L-lysine. N6,N6,N6-Trimethyl-L-lysine + 2-Oxoglutarate + Oxygen <=> (3S)-3-Hydroxy-N6,N6,N6-trimethyl-L-lysine + Succinate + CO2 (R03451, EC 1.14.11.8). Catalysed by trimethyllysine dioxygenase: TMLHE (136153627).
  4-Trimethylammoniobutanal => 4-Trimethylammoniobutanoate. 4-Trimethylammoniobutanal + NAD+ + H2O <=> 4-Trimethylammoniobutanoate + NADH + H+ (R03283, EC 1.2.1.3, 1.2.1.47). Catalysed by aldehyde dehydrogenase (NAD+): ALDH2 (136145664), ALDH1B1 (136148558), ALDH3A2 (136150331); aldehyde dehydrogenase family 9 member A1: ALDH9A1 (136176333); aldehyde dehydrogenase family 7 member A1: ALDH7A1.
  4-Trimethylammoniobutanoate => Carnitine. 4-Trimethylammoniobutanoate + 2-Oxoglutarate + Oxygen <=> Carnitine + Succinate + CO2 (R02397, EC 1.14.11.1). Catalysed by gamma-butyrobetaine dioxygenase: BBOX1 (136174422).

[Modules complete in this genome]
  Lysine degradation, lysine => saccharopine => acetoacetyl-CoA (M00032)
